Organism: Dermatophilus congolensis. Proteins placed by automatic annotation (unreviewed entries).

Sub-pathway: 3,4-dihydroxybenzoate from 3-dehydroquinate
Step 2 of 2: 3-dehydroshikimate dehydratase (EC 4.2.1.118). Genes: lly (SAMEA4475696_00797, A0A239VC61)
  3-dehydroshikimate = 3,4-dihydroxybenzoate + H2O [RHEA:24848]

Pathway: 3,4-dihydroxybenzoate biosynthesis (aromatic compound metabolism) in Dermatophilus congolensis.
